Path2Models BMID000000140799: C5-Branched dibasic acid metabolism
Organism: Arabidopsis thaliana
4 reactions and 9 genes.
The model assigns no subsystems; reactions are grouped by the KEGG pathway of their KEGG reaction, so a group may be only a fragment of its pathway. Arrows are two-way because the pipeline did not curate directions.

1. R03898 (MNXR15483_i), EC 4.2.1.35
   H2O + citraconate(2-) <-> D-erythro-3-methylmalate(2-)  (intracellular)
   Genes: AT2G43090 or IPMI2 [AT2G43100] or IPMI1 [AT3G58990] or IIL1 [AT4G13430]

2. (2R,3S)-3-methylmalate:NAD+ oxidoreductase (MNXR14719_i), EC 1.1.1.85, 1.1.1.n5
   NADH(2-) + CO(2) + 2-oxobutanoate <-> D-erythro-3-methylmalate(2-) + NAD(+)  (intracellular)
   Genes: IMD3 [AT1G31180] or IMD2 [AT1G80560] or IMD1 [AT5G14200]

3. (R)-2-Methylmalate hydro-lyase (MNXR7636_i), EC 4.2.1.35
   H2O + citraconate(2-) <-> D-citramalate(2-)  (intracellular)
   Genes: AT2G43090 or IPMI2 [AT2G43100] or IPMI1 [AT3G58990] or IIL1 [AT4G13430]

4. pyruvate:pyruvate acetaldehydetransferase (decarboxylating) (MNXR392_i), EC 2.2.1.6, 4.1.3.18
   H(+) + 2 pyruvate <-> CO(2) + 2-acetyllactate  (intracellular)
   Genes: AT2G31810 or CSR1 [AT3G48560]

Genes: AT2G43090, IPMI2, IPMI1, IIL1, IMD3, IMD2, IMD1, AT2G31810, CSR1